A KEGG organism pathway
Organism: Bubalus bubalis (water buffalo) (Eukaryotes > Animals > Mammals > Artiodactyla)
Projected from a reference pathway through KEGG orthologs, so not all of it need apply to this organism.

Interactions and regulation (reference wiring, genes placed by orthology)
* Key: -> activation, -| inhibition, => induced expression, =| repressed expression, --- binding, -+- dissociation, ..> indirect effect, -/- lost interaction, ... state change.
* 102399908 [CD46]/102400242 [CD46]/102404366 [CD46] --- MSN
* RIGI -> MAVS
* MAVS -> TRAF3; CHUK/IKBKB/IKBKG
* TRAF3 -> the complex of IKBKE + TBK1
* the complex of IKBKE + TBK1 -> IRF3 (phosphorylation)
* IRF3 => 102393701 [IFNA] group (102393701 [IFNA], 102393818 [IFNA], 102402789 [IFNA], 102414434 [IFNA], 102415114 [IFNA], 102416204 [IFNA], 112577736 [IFNA], 112583541 [IFNA], 112583544 [IFNA], 112583545 [IFNA], 112583546 [IFNA], 112583548 [IFNA], 112583867 [IFNA], 112583876 [IFNA], 112583880 [IFNA]); 102402056 [IFNB] group (102402056 [IFNB], 102402367 [IFNB], 102402697 [IFNB], 102408434 [IFNB], 112583883 [IFNB], 112583884 [IFNB], 112583885 [IFNB], 112583886 [IFNB], 123332785 [IFNB], 123465588 [IFNB], 123465589 [IFNB])
* CHUK/IKBKB/IKBKG -> NFKBIB/NFKBIA
* IFIH1 -> MAVS
* NFKB1/RELA => 102393701 [IFNA] group; 102402056 [IFNB] group
* TLR2/TLR4 -> MYD88
* MYD88 -> IRAK1/IRAK4
* IRAK1/IRAK4 -> TRAF6
* TRAF6 -> the complex of MAP3K7 + TAB2
* the complex of MAP3K7 + TAB2 -> CHUK/IKBKB/IKBKG (phosphorylation)
* the complex of MAP3K7 + TAB2 -> MAPK8/MAPK10/MAPK9 (indirect effect)
* MAPK8/MAPK10/MAPK9 -> JUN/FOS
* JUN/FOS => IL1A/IL1B; IL6; IL12A/IL12B
* TLR7/TLR9 -> MYD88
* 102393818 [IFNA] group (102393701 [IFNA], 102393818 [IFNA], 102402789 [IFNA], 102414434 [IFNA], 102415114 [IFNA], 102416204 [IFNA], 112577736 [IFNA], 112583541 [IFNA], 112583544 [IFNA], 112583545 [IFNA], 112583546 [IFNA], 112583548 [IFNA], 112583867 [IFNA], 112583876 [IFNA], 112583880 [IFNA], 102402056 [IFNB], 102402367 [IFNB], 102402697 [IFNB], 102408434 [IFNB], 112583883 [IFNB], 112583884 [IFNB], 112583885 [IFNB], 112583886 [IFNB], 123332785 [IFNB], 123465588 [IFNB], 123465589 [IFNB]) -> IFNAR1/IFNAR2
* IFNAR1/IFNAR2 --- JAK1/TYK2
* JAK1/TYK2 -> STAT1/STAT2 (phosphorylation)
* STAT1/STAT2 --- IRF9
* IRF9 => 102407094 [OAS]/102408391 [OAS]; ADAR; MX2/MX1; EIF2AK2
* RACK1 --- IFNAR1/IFNAR2; STAT1/STAT2
* TNFAIP3 -| TRAF6
* NFKB1/RELA => IL1A/IL1B; IL6; IL12A/IL12B
* EIF2AK2 phosphorylates EIF2S1
* FASLG -> FAS
* FAS -> FADD
* FADD -> CASP8
* CASP8 -> CASP3; BID
* BID -> BAX; BAK1
* RCHY1 -| TP53 (ubiquitination)
* TP73 => BBC3
* TRADD -> FADD
* BAD -| BCL2; BCL2L1/102411013 [BCL2L1]
* BCL2 -| BAX; BAK1
* 102391189 [CYC]/112581627 [CYC] -> CASP9
* CASP9 -> CASP3
* APAF1 -> CASP9
* CDKN1B -| the complex of CCND1 group (CCND1, CCND2, CCND3, CCNE1, CCNE2) + CDK4/CDK6/CDK2
* IL2 -> IL2RA group (IL2RA, IL2RG, 102391873 [IL2RB], 102392192 [IL2RB])
* IL2RA group --- JAK1/JAK3
* JAK1/JAK3 -> STAT3/102415442 [STAT5A]/102400858 [STAT5B] (phosphorylation)
* CD28 -> PIK3R2 group (PIK3R2, PIK3R1, PIK3CA, PIK3CB, PIK3CD, 102395384 [PIK3R1_2_3]) (indirect effect)
* PIK3R2 group -> Phosphatidylinositol-3,4,5-trisphosphate
* Phosphatidylinositol-3,4,5-trisphosphate -> AKT3/AKT1/AKT2
* AKT3/AKT1/AKT2 -| GSK3B (phosphorylation)
* CBLB -| PIK3R2 group (ubiquitination)
* SLAMF1 -| IL12A/IL12B (repression)
* 102394636 [FCGR2B] -| IL12A/IL12B (repression)

Genes
* PIK3CA (102400519): phosphatidylinositol 4,5-bisphosphate 3-kinase catalytic subunit alpha isoform [K00922; EC 2.7.1.153]
* PIK3CB (102404165): phosphatidylinositol 4,5-bisphosphate 3-kinase catalytic subunit beta isoform isoform X1 [K00922; EC 2.7.1.153]
* PIK3CD (102404610): phosphatidylinositol 4,5-bisphosphate 3-kinase catalytic subunit delta isoform isoform X1 [K00922; EC 2.7.1.153]
* APAF1 (102396152): apoptotic protease-activating factor 1 isoform X3 [K02084]
* CDK4 (102412787): cyclin-dependent kinase 4 [K02089; EC 2.7.11.22]
* CDK6 (102407325): cyclin-dependent kinase 6 isoform X2 [K02091; EC 2.7.11.22]
* BAD (102414298): bcl2-associated agonist of cell death [K02158]
* BAX (102400076): apoptosis regulator BAX isoform X1 [K02159]
* BCL2 (102402077): apoptosis regulator Bcl-2 isoform X3 [K02161]
* CASP3 (102415768): caspase-3 [K02187; EC 3.4.22.56]
* CDK2 (102398457): cyclin-dependent kinase 2 isoform X1 [K02206; EC 2.7.11.22]
* FADD (102397985): FAS-associated death domain protein [K02373]
* NFKB1 (102403930): nuclear factor NF-kappa-B p105 subunit isoform X2 [K02580]
* NFKBIB (102407178): NF-kappa-B inhibitor beta [K02581]
* 102395384: phosphoinositide-3-kinase regulatory subunit alpha/beta/delta [K02649]
* PIK3R2 (102404517): phosphatidylinositol 3-kinase regulatory subunit beta isoform X1 [K02649]
* PIK3R1 (102415109): phosphatidylinositol 3-kinase regulatory subunit alpha isoform X1 [K02649]
* GSK3B (102401080): glycogen synthase kinase-3 beta isoform X2 [K03083; EC 2.7.11.26]
* CSNK2A2 (102405357): casein kinase II subunit alpha' isoform X3 [K03097; EC 2.7.11.1]
* CSNK2A1 (102406114): casein kinase II subunit alpha isoform X1 [K03097; EC 2.7.11.1]
* CSNK2B (102389565): casein kinase II subunit beta [K03115]
* TRADD (102416185): tumor necrosis factor receptor type 1-associated DEATH domain protein [K03171]
* TRAF3 (102402262): TNF receptor-associated factor 3 isoform X2 [K03174]
* TRAF6 (102399580): TNF receptor-associated factor 6 [K03175; EC 2.3.2.27]
* EIF2S1 (102411180): eukaryotic translation initiation factor 2 subunit 1 [K03237]
* EIF3H (102391448): eukaryotic translation initiation factor 3 subunit H [K03247]
* 102393502: heat shock cognate 71 kDa protein [K03283]
* 102408332: heat shock 70 kDa protein 1-like [K03283]
* 102409533: heat shock 70 kDa protein 1A [K03283]
* HSPA8 (102411242): heat shock cognate 71 kDa protein [K03283]
* HSPA6 (102411960): heat shock 70 kDa protein 6 [K03283]
* 102399908: membrane cofactor protein [K04007]
* 102400242: membrane cofactor protein-like [K04007]
* 102404366: membrane cofactor protein isoform X17 [K04007]
* FOS (102393791): proto-oncogene C-Fos [K04379]
* IL1A (102413678): interleukin-1 alpha isoform X1 [K04383]
* FASLG (102404535): tumor necrosis factor ligand superfamily member 6 isoform X1 [K04389]
* FAS (102408756): tumor necrosis factor receptor superfamily member 6 [K04390]
* CASP8 (102412929): caspase-8 [K04398; EC 3.4.22.61]
* CASP9 (102412012): caspase-9 [K04399; EC 3.4.22.62]
* TAB2 (102413796): TGF-beta-activated kinase 1 and MAP3K7-binding protein 2 isoform X1 [K04404]
* MAP3K7 (102415113): mitogen-activated protein kinase kinase kinase 7 isoform X4 [K04427; EC 2.7.11.25]
* MAPK8 (102393434): mitogen-activated protein kinase 8 isoform X2 [K04440; EC 2.7.11.24]
* MAPK10 (102396572): mitogen-activated protein kinase 10 isoform X2 [K04440; EC 2.7.11.24]
* MAPK9 (102403452): mitogen-activated protein kinase 9 isoform X5 [K04440; EC 2.7.11.24]
* JUN (102405224): transcription factor AP-1 [K04448]
* TP53 (102402069): cellular tumor antigen p53 isoform X1 [K04451]
* AKT3 (102391021): RAC-gamma serine/threonine-protein kinase isoform X4 [K04456; EC 2.7.11.1]
* AKT1 (102397969): RAC-alpha serine/threonine-protein kinase isoform X1 [K04456; EC 2.7.11.1]
* AKT2 (102398761): RAC-beta serine/threonine-protein kinase [K04456; EC 2.7.11.1]
* CHUK (102399613): inhibitor of nuclear factor kappa-B kinase subunit alpha isoform X3 [K04467; EC 2.7.11.10]
* CCND1 (102411133): G1/S-specific cyclin-D1 [K04503]
* IL1B (102396262): interleukin-1 beta isoform X1 [K04519]
* 102411013: bcl-2-like protein 1 [K04570]
* BCL2L1 (102416581): bcl-2-like protein 1 [K04570]
* STAT3 (102414888): signal transducer and activator of transcription 3 isoform X1 [K04692]
* IRF9 (102395411): interferon regulatory factor 9 isoform X1 [K04693]
* BID (102399521): BH3-interacting domain death agonist isoform X1 [K04726]
* MYD88 (123465262): myeloid differentiation primary response protein MyD88 isoform X1 [K04729]
* IRAK1 (102396505): interleukin-1 receptor-associated kinase 1 isoform X1 [K04730; EC 2.7.11.1]
* IRAK4 (102402933): interleukin-1 receptor-associated kinase 4 isoform X1 [K04733; EC 2.7.11.1]
* NFKBIA (102412626): NF-kappa-B inhibitor alpha [K04734]
* RELA (102397938): transcription factor P65 [K04735]
* IL2RA (102405003): interleukin-2 receptor subunit alpha isoform X1 [K05068]
* 102391873: interleukin 2 receptor beta [K05069]
* 102392192: interleukin 2 receptor beta [K05069]
* IL2RG (102402566): cytokine receptor common subunit gamma [K05070]
* IFNAR1 (102394317): interferon alpha/beta receptor 1 [K05130]
* IFNAR2 (102394946): interferon alpha/beta receptor 2 isoform X1 [K05131]
* TLR7 (102409386): toll-like receptor 7 isoform X1 [K05404]
* IL6 (102415101): interleukin-6 isoform X1 [K05405]
* IL12A (102406980): interleukin-12 subunit alpha precursor [K05406]
* TBK1 (102403644): serine/threonine-protein kinase TBK1 isoform X1 [K05410; EC 2.7.11.10]
* IRF3 (102396674): interferon regulatory factor 3 isoform X1 [K05411]
* 102393701: interferon alpha [K05414]
* 102393818: interferon alpha [K05414]
* 102402789: interferon alpha [K05414]
* 102414434: interferon alpha [K05414]
* 102415114: interferon alpha [K05414]
* 102416204: interferon alpha [K05414]
* 112577736: interferon alpha [K05414]
* 112583541: interferon alpha [K05414]
* 112583544: interferon alpha [K05414]
* 112583545: interferon alpha [K05414]
* 112583546: interferon alpha [K05414]
* 112583548: interferon alpha [K05414]
* 112583867: interferon alpha [K05414]
* 112583876: interferon alpha [K05414]
* 112583880: interferon alpha [K05414]
* 102402056: interferon beta [K05415]
* 102402367: interferon beta [K05415]
* 102402697: interferon beta [K05415]
* 102408434: interferon beta [K05415]
* 112583883: interferon beta [K05415]
* 112583884: interferon beta [K05415]
* 112583885: interferon beta [K05415]
* 112583886: interferon beta [K05415]
* 123332785: interferon beta [K05415]
* 123465588: interferon beta [K05415]
* 123465589: interferon beta [K05415]
* IL12B (102409559): interleukin-12 subunit beta isoform X1 [K05425]
* IL2 (102395421): interleukin-2 precursor [K05429]
* MSN (102400705): moesin [K05763]
* CD3D (102390133): T-cell surface glycoprotein CD3 delta chain [K06450]
* CD3E (102390460): T-cell surface glycoprotein CD3 epsilon chain [K06451]
* CD3G (102388922): T-cell surface glycoprotein CD3 gamma chain [K06452]
* CD28 (102400522): T-cell-specific surface glycoprotein CD28 isoform X1 [K06470]
* SLAMF1 (102397533): signaling lymphocytic activation molecule family member 1 [K06536]
* CD209 (102407597): CD209 antigen [K06563]
* CDKN1B (102406138): cyclin-dependent kinase inhibitor 1B [K06624]
* CCNE1 (102389005): G1/S-specific cyclin-E1 isoform X1 [K06626]
* CCNE2 (102390852): G1/S-specific cyclin-E2 [K06626]
* IKBKB (102398886): inhibitor of nuclear factor kappa-B kinase subunit beta isoform X1 [K07209; EC 2.7.11.10]
* IKBKG (102394706): NF-kappa-B essential modulator isoform X6 [K07210]
* IKBKE (102398659): inhibitor of nuclear factor kappa-B kinase subunit epsilon isoform X4 [K07211; EC 2.7.11.10]
* RAB9A (102406942): Ras-related protein Rab-9A [K07899]
* RAB9B (102404395): Ras-related protein Rab-9B [K07900]
* 102391189: cytochrome c [K08738]
* 112581627: cytochrome c [K08738]
* BBC3 (102415717): bcl-2-binding component 3 [K10132]
* RCHY1 (102393395): RING finger and CHY zinc finger domain-containing protein 1 [K10144; EC 2.3.2.27]
* TP73 (102398248): tumor protein p73 isoform X1 [K10148]
* CCND2 (102410004): G1/S-specific cyclin-D2 [K10151]
* CCND3 (102412107): G1/S-specific cyclin-D3 isoform X1 [K10152]
* TLR2 (102397791): toll-like receptor 2 isoform X1 [K10159]
* TLR4 (102407022): toll-like receptor 4 precursor [K10160]
* TLR9 (102414149): toll-like receptor 9 isoform X2 [K10161]
* 102388997: T cell receptor alpha chain V region [K10784]
* JAK1 (102405285): tyrosine-protein kinase JAK1 [K11217; EC 2.7.10.2]
* JAK3 (102400750): tyrosine-protein kinase JAK3 isoform X1 [K11218; EC 2.7.10.2]
* TYK2 (102402213): non-receptor tyrosine-protein kinase TYK2 isoform X1 [K11219; EC 2.7.10.2]
* STAT1 (102415500): signal transducer and activator of transcription 1-alpha/beta isoform X2 [K11220]
* STAT2 (102414314): signal transducer and activator of transcription 2 isoform X2 [K11221]
* 102415442: signal transducer and activator of transcription 5A [K11223]
* 102400858: signal transducer and activator of transcription 5B isoform X1 [K11224]
* TNFAIP3 (102412133): tumor necrosis factor alpha-induced protein 3 isoform X2 [K11859; EC 3.4.19.12]
* 102394636: low affinity immunoglobulin gamma Fc receptor II-b [K12560]
* RIGI (102390873): antiviral innate immune response receptor RIG-I [K12646; EC 5.6.2.6]
* IFIH1 (102410252): interferon-induced helicase C domain-containing protein 1 [K12647; EC 5.6.2.6]
* MAVS (102409463): mitochondrial antiviral-signaling protein isoform X5 [K12648]
* ADAR (102413801): double-stranded RNA-specific adenosine deaminase isoform X1 [K12968; EC 3.5.4.37]
* BAK1 (102403948): bcl-2 homologous antagonist/killer [K14021]
* 102407094: 2'-5'-oligoadenylate synthetase [K14216; EC 2.7.7.84]
* 102408391: 2'-5'-oligoadenylate synthetase [K14216; EC 2.7.7.84]
* RACK1 (102404928): receptor of activated protein C kinase 1 [K14753]
* MX2 (102399001): interferon-induced GTP-binding protein Mx2 isoform X1 [K14754]
* MX1 (102399772): interferon-induced GTP-binding protein Mx1 isoform X1 [K14754]
* EIF2AK2 (102391649): interferon-induced, double-stranded RNA-activated protein kinase isoform X2 [K16195; EC 2.7.11.1]
* CBLB (102389208): E3 ubiquitin-protein ligase CBL-B isoform X1 [K22517; EC 2.3.2.27]

The pathway described above: Measles - Bubalus bubalis (water buffalo)
KEGG pathway bbub05162
Class: Human Diseases > Infectious disease: viral

Measles virus (MV) is highly contagious virus that leads infant death worldwide. Humans are the unique natural reservoir for this virus. MV infection is characterized by virus-induced immune suppression that can lead to increased susceptibility to secondary bacterial and viral infections. The P, V and C proteins act as virulence factors to suppress innate immune response in host by inhibiting signaling for both type I IFN induction and JAK/STAT-mediated interferon-stimulated gene (ISG) induction. Moreover,  H protein expressed on viral particles and binding to SLAM or CD46,  as well as N protein liberated from infected cells and interacting with Fc-gamma R, causes an inhibition of IL-12 synthesis in dendritic cells. IL-12 is a key cytokine inducing cellular immune responses to protect host from the harm caused by pathogenic infections.
